EMBL GEMs Rhodococcus yunnanensis NBRC 103083: Lipids
Organism: Rhodococcus yunnanensis NBRC 103083
5 reactions and 5 genes.
The model file names no subsystems; reactions are grouped by the subsystem or pathway that their identifiers have in BiGG, VMH, KEGG or MetaCyc, so a group may be only a fragment of its pathway.

1. Acetyl CoA C acyltransferase  decanoyl CoA, EC 2.3.1.16
   Acetyl-CoA + Decanoyl CoA <-> 3-Oxododecanoyl-CoA + Coenzyme A  (cytosol)
   Genes: WP_072805851.1

2. Acetyl CoA C acyltransferase  dodecanoyl CoA
   Acetyl-CoA + Dodecanoyl CoA n C120CoA <-> 3-Oxotetradecanoyl-CoA + Coenzyme A  (cytosol)
   Genes: WP_072805851.1

3. Acyl CoA dehydrogenase  2 methylbutnoyl CoA, EC 1.3.99.2
   O2 + 2 2-Methylbutanoyl-CoA -> 2 H2O + 2 Trans-2-Methylbut-2-enoyl-CoA  (cytosol)
   Genes: WP_072803935.1 or WP_072805930.1

4. Acyl CoA dehydrogenase  decanoyl CoA, EC 1.1.1, 1.3.99.3
   Nicotinamide adenine dinucleotide + Decanoyl CoA <-> Trans-Dec-2-enoyl-CoA + H+ + Nicotinamide adenine dinucleotide - reduced  (cytosol)
   Genes: WP_072804765.1 or WP_072807237.1

5. Acyl CoA dehydrogenase  dodecanoyl CoA
   Nicotinamide adenine dinucleotide + Dodecanoyl CoA n C120CoA <-> H+ + Nicotinamide adenine dinucleotide - reduced + Trans Dodec 2 enoyl CoA  (cytosol)
   Genes: WP_072804765.1 or WP_072807237.1

Genes: WP_072805851.1, WP_072803935.1, WP_072805930.1, WP_072804765.1, WP_072807237.1